NAD(+) biosynthesis in Motiliproteus coralliicola

Class: Cofactor biosynthesis. Proteins placed by automatic annotation (unreviewed entries).

Sub-pathway: iminoaspartate from L-aspartate (oxidase route)
Step 1 of 1: L-aspartate oxidase (EC 1.4.3.16). Genes: DV711_08930 (A0A369WN96)
  L-aspartate + O2 = iminosuccinate + H2O2 [RHEA:25876]

Sub-pathway: quinolinate from iminoaspartate
Step 1 of 1: quinolinate synthase (EC 2.5.1.72). Genes: nadA (DV711_01315, A0A369WQ92)
  iminosuccinate + dihydroxyacetone phosphate = quinolinate + phosphate + 2 H2O + H(+) [RHEA:25888]

Sub-pathway: nicotinate D-ribonucleotide from quinolinate
Step 1 of 1: nicotinate-nucleotide diphosphorylase (carboxylating) (EC 2.4.2.19). Genes: DV711_09560 (A0A369WP14)
  nicotinate beta-D-ribonucleotide + CO2 + diphosphate = quinolinate + 5-phospho-alpha-D-ribose 1-diphosphate + 2 H(+) [RHEA:12733]

Sub-pathway: deamido-NAD(+) from nicotinate D-ribonucleotide
Step 1 of 1: nicotinate-nucleotide adenylyltransferase (EC 2.7.7.18). Genes: nadD (DV711_00325, A0A369WRC6)
  nicotinate beta-D-ribonucleotide + ATP + H(+) = deamido-NAD(+) + diphosphate [RHEA:22860]

Sub-pathway: NAD(+) from deamido-NAD(+) (ammonia route)
Step 1 of 1: NAD(+) synthase (EC 6.3.1.5). Genes: nadE (DV711_17815, A0A369WB72)
  deamido-NAD(+) + NH4(+) + ATP = AMP + diphosphate + NAD(+) + H(+) [RHEA:21188]
